One subsystem of AGORA2 Noviherbaspirillum massiliense JC206, a genome-scale metabolic model of Noviherbaspirillum massiliense JC206, version 2.01: 5 reactions and 8 genes.
Reactions are grouped by the subsystem they have in other AGORA2 strains.

reaction | equation | compartment | EC | gene rule | PMID
Sulfate adenyltransferase | ATP + GTP + Water + sulfate => 5-adenylyl sulfate(2-) + GDP + hydrogenphosphate + Diphosphate | cytoplasm | 2.7.7.4 | Noviherbaspirillum_massiliense_JC206.RAST.CDS.2182 and Noviherbaspirillum_massiliense_JC206.RAST.CDS.2181 | -
sulfite reductase (NADPH2) | 3 Water + Hydrogen sulfide + 3 Nicotinamide adenine dinucleotide phosphate <=> 5 proton + 3 Nicotinamide adenine dinucleotide phosphate - reduced + Sulfite | cytoplasm | 1.8.2.2 | Noviherbaspirillum_massiliense_JC206.RAST.CDS.2178 and unknown gene | -
FMN-dependent monooxygenase taurine | Reduced FMN + O2 + Taurine => Aminoacetaldehyde + FMN + Water + proton + Sulfite | cytoplasm | - | Noviherbaspirillum_massiliense_JC206.RAST.CDS.2254 | -
AMP,sulfite:thioredoxin-disulfide oxidoreductase(adenosine-5-phosphosulfate-forming) | Water + Phosphoadenosine phosphosulfate + Reduced thioredoxin => AMP + 2 proton + hydrogenphosphate + Sulfite + Oxidized thioredoxin | cytoplasm | 1.8.4.10 | Noviherbaspirillum_massiliense_JC206.RAST.CDS.2180 and Noviherbaspirillum_massiliense_JC206.RAST.CDS.2180 | -
Thioredoxin reductase (EC 1.8.1.9) | proton + Nicotinamide adenine dinucleotide phosphate - reduced + Oxidized thioredoxin <=> Nicotinamide adenine dinucleotide phosphate + Reduced thioredoxin | cytoplasm | 1.8.1.9 | Noviherbaspirillum_massiliense_JC206.RAST.CDS.2120 or Noviherbaspirillum_massiliense_JC206.RAST.CDS.2286 or Noviherbaspirillum_massiliense_JC206.RAST.CDS.476 | -

Genes: Noviherbaspirillum_massiliense_JC206.RAST.CDS.2180, Noviherbaspirillum_massiliense_JC206.RAST.CDS.2182, Noviherbaspirillum_massiliense_JC206.RAST.CDS.2181, Noviherbaspirillum_massiliense_JC206.RAST.CDS.2178, Noviherbaspirillum_massiliense_JC206.RAST.CDS.2254, Noviherbaspirillum_massiliense_JC206.RAST.CDS.2120, Noviherbaspirillum_massiliense_JC206.RAST.CDS.2286, Noviherbaspirillum_massiliense_JC206.RAST.CDS.476

Subsystem: Sulfur metabolism